Ubiquinone biosynthesis in Brenneria rubrifaciens

Class: Cofactor biosynthesis. Proteins placed by automatic annotation (unreviewed entries).

Member: chorismate lyase (EC 4.1.3.40). Genes: ubiC (EH207_02110, A0A4V1F9G1)
  chorismate = 4-hydroxybenzoate + pyruvate [RHEA:16505]
Member: 4-hydroxybenzoate polyprenyltransferase (EC 2.5.1.39). Genes: ubiA (EH207_02115, A0A4P8QVR2)
  all-trans-octaprenyl diphosphate + 4-hydroxybenzoate = 4-hydroxy-3-(all-trans-octaprenyl)benzoate + diphosphate [RHEA:27782]
Member: 2-methoxy-6-polyprenyl-1,4-benzoquinol methylase (EC 2.1.1.201); demethylmenaquinone methyltransferase (EC 2.1.1.163). Genes: ubiE (EH207_15210, A0A4P8QW73)
  a 2-methoxy-6-(all-trans-polyprenyl)benzene-1,4-diol + S-adenosyl-L-methionine = a 5-methoxy-2-methyl-3-(all-trans-polyprenyl)benzene-1,4-diol + S-adenosyl-L-homocysteine + H(+) [RHEA:28286]
  a 2-demethylmenaquinol + S-adenosyl-L-methionine = a menaquinol + S-adenosyl-L-homocysteine + H(+) [RHEA:42640]
Member: 4-hydroxy-3-polyprenylbenzoate decarboxylase (EC 4.1.1.98). Genes: ubiD (EH207_15165, A0A4P8QW13)
  a 4-hydroxy-3-(all-trans-polyprenyl)benzoate + H(+) = a 2-(all-trans-polyprenyl)phenol + CO2 [RHEA:41680]
Member: 3-demethylubiquinol 3-O-methyltransferase (EC 2.1.1.64); 2-polyprenyl-6-hydroxyphenol methylase (EC 2.1.1.222). Genes: ubiG (EH207_05000, A0A4V1F9K9)
  a 3-demethylubiquinol + S-adenosyl-L-methionine = a ubiquinol + S-adenosyl-L-homocysteine + H(+) [RHEA:44380]
  a 3-(all-trans-polyprenyl)benzene-1,2-diol + S-adenosyl-L-methionine = a 2-methoxy-6-(all-trans-polyprenyl)phenol + S-adenosyl-L-homocysteine + H(+) [RHEA:31411]
Other members. Genes: EH207_01695 (A0A4P8QK25), ubiU (EH207_02480, A0A4P8QKD5), EH207_01690 (A0A4P8QKJ7), ubiV (EH207_02475, A0A4P8QKV7), ubiB (EH207_15200, A0A4P8QRI2), ubiJ (EH207_15205, A0A4P8QRT7), EH207_05380 (A0A4P8QX81), ubiT (EH207_02485, A0A4V1F9G7), ubiK (EH207_03255, A0A4V1F9I0)
